MapMan bin: Chromatin organisation > DNA methylation > RNA-directed DNA methylation (RdDM) pathway
Species: Punica granatum
Database: MapMan bin assignment (PLAZA 5.0)
Identifier: 12.5.1
Parent bin: Chromatin organisation > DNA methylation
Child terms with annotated genes: Chromatin organisation > DNA methylation > RNA-directed DNA methylation (RdDM) pathway > methyl-DNA-binding factor (SUVH2/9) (2); Chromatin organisation > DNA methylation > RNA-directed DNA methylation (RdDM) pathway > RDR2-polymerase accessory protein (CLSY1/2) (1); Chromatin organisation > DNA methylation > RNA-directed DNA methylation (RdDM) pathway > de novo DNA methylase (DRM) (1); Chromatin organisation > DNA methylation > RNA-directed DNA methylation (RdDM) pathway > ribonuclease (RTL2) (1); Chromatin organisation > DNA methylation > RNA-directed DNA methylation (RdDM) pathway > siRNA-integrating factor (AGO) (3); Chromatin organisation > DNA methylation > RNA-directed DNA methylation (RdDM) pathway > DNA methylation accessory complex (DDR) (5); Chromatin organisation > DNA methylation > RNA-directed DNA methylation (RdDM) pathway > non-canonical RdDM pathway (3); Chromatin organisation > DNA methylation > RNA-directed DNA methylation (RdDM) pathway > downstream SUVH-DNAJ methylation reader complex (7); Chromatin organisation > DNA methylation > RNA-directed DNA methylation (RdDM) pathway > auxiliary factor (MORC) (4); Chromatin organisation > DNA methylation > RNA-directed DNA methylation (RdDM) pathway > stabilization factor (SGS3) (1); Chromatin organisation > DNA methylation > RNA-directed DNA methylation (RdDM) pathway > regulatory protein (IDN/IDP) (5); Chromatin organisation > DNA methylation > RNA-directed DNA methylation (RdDM) pathway > RNA polymerase-V auxiliary factor (KTF1/SPT5L) (1); Chromatin organisation > DNA methylation > RNA-directed DNA methylation (RdDM) pathway > RNA polymerase-IV/V auxiliary factor (RDM4) (1); Chromatin organisation > DNA methylation > RNA-directed DNA methylation (RdDM) pathway > RNA polymerase-IV-positioning factor (SHH) (3); Chromatin organisation > DNA methylation > RNA-directed DNA methylation (RdDM) pathway > endoribonuclease (DCL3) (1); Chromatin organisation > DNA methylation > RNA-directed DNA methylation (RdDM) pathway > ssRNA polymerase (RDR2) (1)

Chromatin organisation > DNA methylation > RNA-directed DNA methylation (RdDM) pathway > methyl-DNA-binding factor (SUVH2/9) (2):
- PGR004G0958
- PGR031G1122

Chromatin organisation > DNA methylation > RNA-directed DNA methylation (RdDM) pathway > RDR2-polymerase accessory protein (CLSY1/2) (1):
PGR044G2605

Chromatin organisation > DNA methylation > RNA-directed DNA methylation (RdDM) pathway > de novo DNA methylase (DRM) (1):
- PGR083G0117

Chromatin organisation > DNA methylation > RNA-directed DNA methylation (RdDM) pathway > ribonuclease (RTL2) (1):
- PGR083G1485

Chromatin organisation > DNA methylation > RNA-directed DNA methylation (RdDM) pathway > siRNA-integrating factor (AGO) (3):
PGR102G0604, PGR119G0559, PGR142G1328

Chromatin organisation > DNA methylation > RNA-directed DNA methylation (RdDM) pathway > DNA methylation accessory complex (DDR) (5):
- PGR129G0008
- PGR042G3366
- PGR042G0782
- PGR044G2718
- PGR142G1722

Chromatin organisation > DNA methylation > RNA-directed DNA methylation (RdDM) pathway > non-canonical RdDM pathway (3):
PGR083G1759, PGR042G1088, PGR102G2187

Chromatin organisation > DNA methylation > RNA-directed DNA methylation (RdDM) pathway > downstream SUVH-DNAJ methylation reader complex (7):
PGR031G0254, PGR031G2932, PGR042G0012, PGR042G0078, PGR042G1171, PGR044G0709, PGR102G2731

Chromatin organisation > DNA methylation > RNA-directed DNA methylation (RdDM) pathway > auxiliary factor (MORC) (4):
PGR044G2719, PGR102G2849, PGR083G1360, PGR119G2534

Chromatin organisation > DNA methylation > RNA-directed DNA methylation (RdDM) pathway > stabilization factor (SGS3) (1):
PGR102G2142

Chromatin organisation > DNA methylation > RNA-directed DNA methylation (RdDM) pathway > regulatory protein (IDN/IDP) (5):
PGR044G1583 PGR102G0388 PGR102G1289 PGR119G1601 PGR142G1711

Chromatin organisation > DNA methylation > RNA-directed DNA methylation (RdDM) pathway > RNA polymerase-V auxiliary factor (KTF1/SPT5L) (1):
- PGR044G1910

Chromatin organisation > DNA methylation > RNA-directed DNA methylation (RdDM) pathway > RNA polymerase-IV/V auxiliary factor (RDM4) (1):
PGR004G1333

Chromatin organisation > DNA methylation > RNA-directed DNA methylation (RdDM) pathway > RNA polymerase-IV-positioning factor (SHH) (3):
PGR044G2336 PGR083G0022 PGR102G0547

Chromatin organisation > DNA methylation > RNA-directed DNA methylation (RdDM) pathway > endoribonuclease (DCL3) (1):
PGR044G1905

Chromatin organisation > DNA methylation > RNA-directed DNA methylation (RdDM) pathway > ssRNA polymerase (RDR2) (1):
PGR044G0950
